L-kynurenine degradation in Bactrocera dorsalis

Class: Amino-acid degradation. Proteins placed by automatic annotation (unreviewed entries).

Other members. Genes: LOC105226067 (A0A6I9UXW1)
